One subsystem of EMBL GEMs Salegentibacter flavus DSM 17794, a genome-scale metabolic model of Salegentibacter flavus DSM 17794: 3 reactions and 3 genes.
The model file names no subsystems; reactions are grouped by the subsystem or pathway that their identifiers have in BiGG, VMH, KEGG or MetaCyc, so a group may be only a fragment of its pathway.

1. ACP1 FMN, EC 3.1.3.2
   FMN + H2O -> Phosphate + Riboflavin  (cytosol)
   Genes: WP_093408719.1

2. GTP cyclohydrolase II
   GTP + 3 H2O -> Formate + 2 H+ + Diphosphate + 2 5 Diamino 6 hydroxy 4 5 phosphoribosylamino pyrimidine  (cytosol)
   Genes: WP_093411180.1

3. Diaminohydroxyphosphoribosylaminopyrimidine deaminase
   H+ + H2O + 2 5 Diamino 6 hydroxy 4 5 phosphoribosylamino pyrimidine -> 5-Amino-6-(5'-phosphoribosylamino)uracil + Ammonium  (cytosol)
   Genes: WP_093405391.1

Subsystem: Riboflavin metabolism